Pentose and glucuronate interconversion in Pedobacter roseus

Class: Carbohydrate metabolism. Proteins placed by automatic annotation (unreviewed entries).

Member: glucuronate isomerase (EC 5.3.1.12). Genes: uxaC (H9L23_21225, A0A7G9QE23)
  D-glucuronate = D-fructuronate [RHEA:13049]
  aldehydo-D-galacturonate = keto-D-tagaturonate [RHEA:27702]
Member: mannonate dehydratase (EC 4.2.1.8). Genes: uxuA (H9L23_08425, A0A7G9QL60), uxuA (H9L23_12175, A0A7G9QN54)
  D-mannonate = 2-dehydro-3-deoxy-D-gluconate + H2O [RHEA:20097]
